MapMan bin: Enzyme classification > EC_1 oxidoreductases > EC_1.14 oxidoreductase acting on paired donor with incorporation or reduction of molecular oxygen
Species: Tarenaya hassleriana
Database: MapMan bin assignment (PLAZA 5.0)
Identifier: 50.1.13
Parent bin: Enzyme classification > EC_1 oxidoreductases

Genes assigned to this bin (202):
THA.LOC104804662, THA.LOC104812133, THA.LOC104803059, THA.LOC104807822, THA.LOC104801357, THA.LOC104807879, THA.LOC104808912, THA.LOC104819829, THA.LOC104805806, THA.LOC104824013, THA.LOC104805905, THA.LOC104821495, THA.LOC104823910, THA.LOC104816232, THA.LOC104800332, THA.LOC104810103, THA.LOC104802408, THA.LOC104808358, THA.LOC104813990, THA.LOC104815140, THA.LOC104824848, THA.LOC104809121, THA.LOC104812136, THA.LOC104826244, THA.LOC104808359,
THA.LOC104808921, THA.LOC104819482, THA.LOC104825674, THA.LOC104811012, THA.LOC104814094, THA.LOC104825548, THA.LOC104804632, THA.LOC104799040, THA.LOC104812394, THA.LOC104826275, THA.LOC104806661, THA.LOC104805987, THA.LOC104812500, THA.LOC104799056, THA.LOC104799039, THA.LOC104822821, THA.LOC104815506, THA.LOC104817079, THA.LOC104801999, THA.LOC104806050, THA.LOC104805274, THA.LOC104827650, THA.LOC104817597, THA.LOC104815000, THA.LOC104805149,
THA.LOC104808892, THA.LOC104813891, THA.LOC104814466, THA.LOC104818097, THA.LOC104818132, THA.LOC104823523, THA.LOC104812298, THA.LOC104806051, THA.LOC104813305, THA.LOC104825670, THA.LOC104826745, THA.LOC104812132, THA.LOC104819865, THA.LOC104811160, THA.LOC104822560, THA.LOC104823135, THA.LOC104806280, THA.LOC104801633, THA.LOC104807797, THA.LOC104806345, THA.LOC104807618, THA.LOC104826850, THA.LOC104804634, THA.LOC104817613, THA.LOC104807540,
THA.LOC104813304, THA.LOC104815582, THA.LOC104810907, THA.LOC104803311, THA.LOC104801243, THA.LOC104802993, THA.LOC104826076, THA.LOC104804201, THA.LOC104803229, THA.LOC104805809, THA.LOC104813289, THA.LOC104801761, THA.LOC104814066, THA.LOC104824970, THA.LOC104799146, THA.LOC104799694, THA.LOC104825003, THA.LOC104810418, THA.LOC104817259, THA.LOC104817834, THA.LOC104823794, THA.LOC104804541, THA.LOC104810711, THA.LOC104812300, THA.LOC104811085,
THA.LOC104799010, THA.LOC109116559, THA.LOC104819461, THA.LOC104824855, THA.LOC104803202, THA.LOC104813818, THA.LOC104817260, THA.LOC104821246, THA.LOC104821190, THA.LOC104806410, THA.LOC104810414, THA.LOC104810415, THA.LOC104807727, THA.LOC104809419, THA.LOC104813989, THA.LOC104813842, THA.LOC104826246, THA.LOC104817015, THA.LOC104826266, THA.LOC104811014, THA.LOC104805204, THA.LOC104825755, THA.LOC104799313, THA.LOC104827489, THA.LOC104819460,
THA.LOC104817884, THA.LOC104812135, THA.LOC104822561, THA.LOC104805722, THA.LOC104824015, THA.LOC104819866, THA.LOC104799267, THA.LOC104825669, THA.LOC104814628, THA.LOC104803692, THA.LOC104807805, THA.LOC104812188, THA.LOC104819863, THA.LOC104807607, THA.LOC104825671, THA.LOC104798803, THA.LOC104815545, THA.LOC104805954, THA.LOC104822591, THA.LOC104827636, THA.LOC104808146, THA.LOC104805720, THA.LOC104815260, THA.LOC104798804, THA.LOC104809071,
THA.LOC104805561, THA.LOC104817257, THA.LOC104817915, THA.LOC104825449, THA.LOC104824856, THA.LOC104823862, THA.LOC104824014, THA.LOC104816545, THA.LOC109115973, THA.LOC104799117, THA.LOC104826075, THA.LOC104804135, THA.LOC104806386, THA.LOC104822589, THA.LOC104818122, THA.LOC104818352, THA.LOC104805268, THA.LOC104813233, THA.LOC104802390, THA.LOC104827441, THA.LOC104805705, THA.LOC104804453, THA.LOC104815703, THA.LOC104819862, THA.LOC104813252,
THA.LOC104825102, THA.LOC104816235, THA.LOC104824357, THA.LOC104811013, THA.LOC104817701, THA.LOC104807085, THA.LOC104812134, THA.LOC104826862, THA.LOC104803447, THA.LOC104807084, THA.LOC104810270, THA.LOC104825551, THA.LOC104801609, THA.LOC104825549, THA.LOC104822762, THA.LOC104814795, THA.LOC104805272, THA.LOC104818145, THA.LOC104822558, THA.LOC104818130, THA.LOC104810416, THA.LOC104800312, THA.LOC104825673, THA.LOC104826074, THA.LOC104811973,
THA.LOC104801998, THA.LOC104825477
